RPL26: predicted functional interactions
Reactome functional interaction network. Organism: Homo sapiens.

RPL26 has a predicted functional interaction (classifier score) with AURKB (0.89), BRIX1 (0.93), DARS1 (0.89), DDX21 (0.88), DDX27 (0.89), DDX3X (0.89), DDX56 (0.89), DIMT1 (0.89), DKC1 (0.89), EBNA1BP2 (0.93), EEF1E1 (0.93), EIF1B (0.91), EIF5A (0.94), EIF6 (0.92), FBL (0.95), GTPBP4 (0.94), KRR1 (0.89), LARP1 (0.89), LARP1B (0.89), LYAR (0.89), MRPL1 (0.95), MRPL15 (0.94), MRPL2 (0.93), MRPL24 (0.92), MRPL28 (0.93), MRPL32 (0.90), MRPL47 (0.89), MRPL9 (0.90), MRPS11 (0.93), MRPS2 (0.89), MRPS5 (0.96), MTOR (0.94), NOP16 (0.89), NOP2 (0.93), NOP56 (0.89), NSA2 (0.96), PA2G4 (0.94), PELP1 (0.93), RACK1 (0.97), REXO4 (0.92), RPF1 (0.89), RPL10L (0.98), RPL26L1 (0.99), RPL36AL (0.99), RPL39L (0.95), RPL39P5 (0.89), RPL3L (0.92), RPLP0P6 (0.93), RPS26P11 (0.93), RPS4Y2 (0.95), RRP1B (0.89), RSL24D1 (0.95), SERBP1 (0.94), WDR18 (0.88), ZNF622 (0.89).